Inositol phosphate metabolism - Chondrocystis sp. NIES-4102
KEGG pathway chon00562
Organism: Chondrocystis sp. NIES-4102 (Prokaryotes > Bacteria > Cyanobacteriota > Chondrocystis)
Derived from the reference map by orthology, which does not show that the pathway is active here.
Class: Metabolism > Carbohydrate metabolism

## Reactions
  1D-myo-Inositol 3-phosphate => myo-Inositol. 1D-myo-Inositol 3-phosphate + H2O <=> myo-Inositol + Orthophosphate (R01187, EC 3.1.3.25). Catalysed by myo-inositol-1(or 4)-monophosphatase: NIES4102_14830, NIES4102_36010.
  Inositol 1-phosphate => myo-Inositol. Inositol 1-phosphate + H2O <=> myo-Inositol + Orthophosphate (R01185, EC 3.1.3.25). Catalysed by myo-inositol-1(or 4)-monophosphatase: NIES4102_14830, NIES4102_36010.
  Glycerone phosphate => D-Glyceraldehyde 3-phosphate. D-Glyceraldehyde 3-phosphate <=> Glycerone phosphate (R01015, EC 5.3.1.1). Catalysed by triosephosphate isomerase (TIM): NIES4102_15030.
  myo-Inositol => 1-Phosphatidyl-D-myo-inositol. CDP-diacylglycerol + myo-Inositol <=> CMP + 1-Phosphatidyl-D-myo-inositol (R01802, EC 2.7.8.11). Catalysed by CDP-diacylglycerol--inositol 3-phosphatidyltransferase: pgsA_1 (NIES4102_21210).
  myo-Inositol 4-phosphate => myo-Inositol. myo-Inositol 4-phosphate + H2O <=> myo-Inositol + Orthophosphate (R01186, EC 3.1.3.25). Catalysed by myo-inositol-1(or 4)-monophosphatase: NIES4102_14830, NIES4102_36010.
  Phytic acid => D-myo-Inositol 1,2,4,5,6-pentakisphosphate. Phytic acid + H2O <=> D-myo-Inositol 1,2,4,5,6-pentakisphosphate + Orthophosphate (R03371, EC 3.1.3.8). Catalysed by 3-phytase: NIES4102_09510.
  D-Glucose 6-phosphate <=> 1D-myo-Inositol 3-phosphate (R07324, EC 5.5.1.4). Catalysed by myo-inositol-1-phosphate synthase: ino1 (NIES4102_11470).
